Valine, leucine and isoleucine degradation - Vibrio japonicus
KEGG pathway vjp00280
Organism: Vibrio japonicus (Prokaryotes > Bacteria > other Gammaproteobacteria > Vibrio)
Genes are placed on KEGG's reference pathway by orthology. The organism may not use every step.
Class: Metabolism > Amino acid metabolism

## Leucine degradation, leucine => acetoacetate + acetyl-CoA (module M00036, complete in this genome)
Step 1: L-Leucine <=> 4-Methyl-2-oxopentanoate. L-Leucine + 2-Oxoglutarate <=> 4-Methyl-2-oxopentanoate + L-Glutamate (R01090, EC 2.6.1.42). Catalysed by branched-chain amino acid aminotransferase: ilvE (NP165_00095).
Step 2: 4-Methyl-2-oxopentanoate + Enzyme N6-(lipoyl)lysine => [Dihydrolipoyllysine-residue (2-methylpropanoyl)transferase] S-(3-methylbutanoyl)dihydrolipoyllysine. 4-Methyl-2-oxopentanoate + Thiamin diphosphate <=> 3-Methyl-1-hydroxybutyl-ThPP + CO2 (R07601, EC 1.2.4.4). Catalysed by 2-oxoisovalerate dehydrogenase E1 component subunit alpha: pdhA (NP165_14040); 2-oxoisovalerate dehydrogenase E1 component subunit beta: NP165_14045; 2-oxoisovalerate dehydrogenase E1 component: pdhA (NP165_14530). Then: 3-Methyl-1-hydroxybutyl-ThPP + Enzyme N6-(lipoyl)lysine <=> [Dihydrolipoyllysine-residue (2-methylpropanoyl)transferase] S-(3-methylbutanoyl)dihydrolipoyllysine + Thiamin diphosphate (R07602, EC 1.2.4.4). Catalysed by 2-oxoisovalerate dehydrogenase E1 component subunit alpha: pdhA; 2-oxoisovalerate dehydrogenase E1 component subunit beta: NP165_14045; 2-oxoisovalerate dehydrogenase E1 component: pdhA.
Step 3: [Dihydrolipoyllysine-residue (2-methylpropanoyl)transferase] S-(3-methylbutanoyl)dihydrolipoyllysine => 3-Methylbutanoyl-CoA + Enzyme N6-(dihydrolipoyl)lysine. 3-Methylbutanoyl-CoA + Enzyme N6-(dihydrolipoyl)lysine <=> CoA + [Dihydrolipoyllysine-residue (2-methylpropanoyl)transferase] S-(3-methylbutanoyl)dihydrolipoyllysine (R04097, EC 2.3.1.168). Catalysed by 2-oxoisovalerate dehydrogenase E2 component (dihydrolipoyl transacylase): NP165_14050.
Step 4: Enzyme N6-(dihydrolipoyl)lysine => Enzyme N6-(lipoyl)lysine. Enzyme N6-(dihydrolipoyl)lysine + NAD+ <=> Enzyme N6-(lipoyl)lysine + NADH + H+ (R07618, EC 1.8.1.4). Catalysed by dihydrolipoyl dehydrogenase: NP165_01045, lpdA (NP165_10930).
Step 5: From the product of step 3: 3-Methylbutanoyl-CoA => 3-Methylcrotonyl-CoA. 3-Methylbutanoyl-CoA + FAD <=> 3-Methylcrotonyl-CoA + FADH2 (R04095, EC 1.3.8.4). Catalysed by isovaleryl-CoA dehydrogenase: NP165_14480, NP165_19170.
Step 6: 3-Methylcrotonyl-CoA => 3-Methylglutaconyl-CoA. ATP + 3-Methylcrotonyl-CoA + HCO3- <=> ADP + Orthophosphate + 3-Methylglutaconyl-CoA (R04138, EC 6.4.1.4). Catalysed by 3-methylcrotonyl-CoA carboxylase alpha subunit: NP165_14495; 3-methylcrotonyl-CoA carboxylase beta subunit: NP165_14485, NP165_19165.
Step 7: 3-Methylglutaconyl-CoA <=> (S)-3-Hydroxy-3-methylglutaryl-CoA. (S)-3-Hydroxy-3-methylglutaryl-CoA <=> 3-Methylglutaconyl-CoA + H2O (R02085, EC 4.2.1.18). Catalysed by methylglutaconyl-CoA hydratase: NP165_14490, NP165_19160.
Step 8: (S)-3-Hydroxy-3-methylglutaryl-CoA => Acetoacetate. (S)-3-Hydroxy-3-methylglutaryl-CoA <=> Acetyl-CoA + Acetoacetate (R01360, EC 4.1.3.4). Catalysed by hydroxymethylglutaryl-CoA lyase: NP165_14500, NP165_19155.

## Further reactions
- 3-Methyl-2-oxobutanoic acid + Thiamin diphosphate => 2-Methyl-1-hydroxypropyl-ThPP. 3-Methyl-2-oxobutanoic acid + Thiamin diphosphate <=> 2-Methyl-1-hydroxypropyl-ThPP + CO2 (R07599, EC 1.2.4.4). Catalysed by 2-oxoisovalerate dehydrogenase E1 component subunit alpha: pdhA; 2-oxoisovalerate dehydrogenase E1 component subunit beta: NP165_14045; 2-oxoisovalerate dehydrogenase E1 component: pdhA.
- 2-Methyl-1-hydroxypropyl-ThPP + Enzyme N6-(lipoyl)lysine <=> [Dihydrolipoyllysine-residue (2-methylpropanoyl)transferase] S-(2-methylpropanoyl)dihydrolipoyllysine + Thiamin diphosphate (R07600, EC 1.2.4.4). Catalysed by 2-oxoisovalerate dehydrogenase E1 component subunit alpha: pdhA; 2-oxoisovalerate dehydrogenase E1 component subunit beta: NP165_14045; 2-oxoisovalerate dehydrogenase E1 component: pdhA.
- (S)-3-Methyl-2-oxopentanoic acid + Thiamin diphosphate => 2-Methyl-1-hydroxybutyl-ThPP. (S)-3-Methyl-2-oxopentanoic acid + Thiamin diphosphate <=> 2-Methyl-1-hydroxybutyl-ThPP + CO2 (R07603, EC 1.2.4.4). Catalysed by 2-oxoisovalerate dehydrogenase E1 component subunit alpha: pdhA; 2-oxoisovalerate dehydrogenase E1 component subunit beta: NP165_14045; 2-oxoisovalerate dehydrogenase E1 component: pdhA.
- Enzyme N6-(lipoyl)lysine + 2-Methyl-1-hydroxybutyl-ThPP => [Dihydrolipoyllysine-residue (2-methylpropanoyl)transferase] S-(2-methylbutanoyl)dihydrolipoyllysine + Thiamin diphosphate. 2-Methyl-1-hydroxybutyl-ThPP + Enzyme N6-(lipoyl)lysine <=> [Dihydrolipoyllysine-residue (2-methylpropanoyl)transferase] S-(2-methylbutanoyl)dihydrolipoyllysine + Thiamin diphosphate (R07604, EC 1.2.4.4). Catalysed by 2-oxoisovalerate dehydrogenase E1 component subunit alpha: pdhA; 2-oxoisovalerate dehydrogenase E1 component subunit beta: NP165_14045; 2-oxoisovalerate dehydrogenase E1 component: pdhA.
- [Dihydrolipoyllysine-residue (2-methylpropanoyl)transferase] S-(2-methylbutanoyl)dihydrolipoyllysine => (S)-2-Methylbutanoyl-CoA + Enzyme N6-(dihydrolipoyl)lysine. (S)-2-Methylbutanoyl-CoA + Enzyme N6-(dihydrolipoyl)lysine <=> CoA + [Dihydrolipoyllysine-residue (2-methylpropanoyl)transferase] S-(2-methylbutanoyl)dihydrolipoyllysine (R03174, EC 2.3.1.168). Catalysed by 2-oxoisovalerate dehydrogenase E2 component (dihydrolipoyl transacylase): NP165_14050.
- 2-Methylbut-2-enoyl-CoA => (2S,3S)-3-Hydroxy-2-methylbutanoyl-CoA. (2S,3S)-3-Hydroxy-2-methylbutanoyl-CoA <=> 2-Methylbut-2-enoyl-CoA + H2O (R04204, EC 4.2.1.17). Catalysed by enoyl-CoA hydratase: NP165_19380; 3-hydroxyacyl-CoA dehydrogenase / enoyl-CoA hydratase / 3-hydroxybutyryl-CoA epimerase: fadJ (NP165_08615); 3-hydroxyacyl-CoA dehydrogenase / enoyl-CoA hydratase / 3-hydroxybutyryl-CoA epimerase / enoyl-CoA isomerase: fadB (NP165_13125).
- (2S,3S)-3-Hydroxy-2-methylbutanoyl-CoA <=> 2-Methylacetoacetyl-CoA. (2S,3S)-3-Hydroxy-2-methylbutanoyl-CoA + NAD+ <=> 2-Methylacetoacetyl-CoA + NADH + H+ (R04203, EC 1.1.1.35). Catalysed by 3-hydroxyacyl-CoA dehydrogenase / enoyl-CoA hydratase / 3-hydroxybutyryl-CoA epimerase: fadJ; 3-hydroxyacyl-CoA dehydrogenase / enoyl-CoA hydratase / 3-hydroxybutyryl-CoA epimerase / enoyl-CoA isomerase: fadB.
- 2-Methylacetoacetyl-CoA => Propanoyl-CoA + Acetyl-CoA. Propanoyl-CoA + Acetyl-CoA <=> CoA + 2-Methylacetoacetyl-CoA (R00927, EC 2.3.1.16). Catalysed by acetyl-CoA acyltransferase: fadI (NP165_08620), fadA (NP165_13130).
- Acetyl-CoA <=> Acetoacetyl-CoA. 2 Acetyl-CoA <=> CoA + Acetoacetyl-CoA (R00238, EC 2.3.1.16, 2.3.1.9). Catalysed by acetyl-CoA C-acetyltransferase: NP165_13825, NP165_14470, NP165_19180; acetyl-CoA acyltransferase: fadI, fadA.
- [Dihydrolipoyllysine-residue (2-methylpropanoyl)transferase] S-(2-methylpropanoyl)dihydrolipoyllysine => 2-Methylpropanoyl-CoA + Enzyme N6-(dihydrolipoyl)lysine. 2-Methylpropanoyl-CoA + Enzyme N6-(dihydrolipoyl)lysine <=> CoA + [Dihydrolipoyllysine-residue (2-methylpropanoyl)transferase] S-(2-methylpropanoyl)dihydrolipoyllysine (R02662, EC 2.3.1.168). Catalysed by 2-oxoisovalerate dehydrogenase E2 component (dihydrolipoyl transacylase): NP165_14050.
- 2-Methylprop-2-enoyl-CoA => (S)-3-Hydroxyisobutyryl-CoA. 2-Methylprop-2-enoyl-CoA + H2O <=> (S)-3-Hydroxyisobutyryl-CoA (R04224, EC 4.2.1.17). Catalysed by enoyl-CoA hydratase: NP165_19380; 3-hydroxyacyl-CoA dehydrogenase / enoyl-CoA hydratase / 3-hydroxybutyryl-CoA epimerase: fadJ; 3-hydroxyacyl-CoA dehydrogenase / enoyl-CoA hydratase / 3-hydroxybutyryl-CoA epimerase / enoyl-CoA isomerase: fadB.
- (S)-3-Hydroxyisobutyrate <=> (S)-Methylmalonate semialdehyde. (S)-3-Hydroxyisobutyrate + NAD+ <=> (S)-Methylmalonate semialdehyde + NADH + H+ (R05066, EC 1.1.1.31). Catalysed by 3-hydroxyisobutyrate dehydrogenase: mmsB (NP165_14445), mmsB (NP165_19205).
- (S)-Methylmalonate semialdehyde => Methylmalonate. (S)-Methylmalonate semialdehyde + NAD+ + H2O <=> Methylmalonate + NADH + H+ (R03869, EC 1.2.1.3). Catalysed by aldehyde dehydrogenase (NAD+): NP165_19630.
- 3-Methylcrotonyl-CoA <=> 3-Hydroxyisovaleryl-CoA. 3-Hydroxyisovaleryl-CoA <=> 3-Methylcrotonyl-CoA + H2O (R04137, EC 4.2.1.17). Catalysed by enoyl-CoA hydratase: NP165_19380; 3-hydroxyacyl-CoA dehydrogenase / enoyl-CoA hydratase / 3-hydroxybutyryl-CoA epimerase: fadJ; 3-hydroxyacyl-CoA dehydrogenase / enoyl-CoA hydratase / 3-hydroxybutyryl-CoA epimerase / enoyl-CoA isomerase: fadB.
- Acetoacetate => Acetoacetyl-CoA. ATP + Acetoacetate + CoA <=> AMP + Diphosphate + Acetoacetyl-CoA (R01357, EC 6.2.1.16). Catalysed by acetoacetyl-CoA synthetase: NP165_14385.
- L-Valine <=> 3-Methyl-2-oxobutanoic acid. L-Valine + 2-Oxoglutarate <=> 3-Methyl-2-oxobutanoic acid + L-Glutamate (R01214, EC 2.6.1.42). Catalysed by branched-chain amino acid aminotransferase: ilvE.
- 2-Methyl-3-oxopropanoate => Propanoyl-CoA. 2-Methyl-3-oxopropanoate + CoA + NAD+ <=> Propanoyl-CoA + CO2 + NADH + H+ (R00922, EC 1.2.1.27). Catalysed by malonate-semialdehyde dehydrogenase (acetylating) / methylmalonate-semialdehyde dehydrogenase: NP165_06235, NP165_14465, NP165_19185.
- L-Isoleucine <=> (S)-3-Methyl-2-oxopentanoic acid. L-Isoleucine + 2-Oxoglutarate <=> (S)-3-Methyl-2-oxopentanoic acid + L-Glutamate (R02199, EC 2.6.1.42). Catalysed by branched-chain amino acid aminotransferase: ilvE.

## Modules complete in this genome
- Leucine degradation, leucine => acetoacetate + acetyl-CoA (M00036)
